L-homocysteine biosynthesis in Phyllostomus discolor

Class: Amino-acid biosynthesis. Proteins placed by automatic annotation (unreviewed entries).

Sub-pathway: L-homocysteine from S-adenosyl-L-homocysteine
Step 1 of 1: adenosylhomocysteinase (EC 3.13.2.1). Genes: AHCYL1 (A0A6J2KT98), AHCY (A0A6J2MPI3), AHCYL2 (A0A6J2MTQ7)
  S-adenosyl-L-homocysteine + H2O = L-homocysteine + adenosine [RHEA:21708]
